Organism: Brachypodium distachyon
Source: MapMan bin assignment (PLAZA 5.0)

Genes assigned to this bin (3):
- LOC100832352 (protein TPR2)
- LOC100832687 (protein TPR3)
- LOC100834097 (protein TPR1)

MapMan bin: RNA biosynthesis > transcriptional regulation > transcriptional repression > transcriptional co-repressor (TPL/TPR)
Identifier: 15.5.51.1
Parent bin: RNA biosynthesis > transcriptional regulation > transcriptional repression
